A KEGG organism pathway
Organism: Demequina sp. TMPB413 (Prokaryotes > Bacteria > Actinomycetota > Demequina)
Projected from a reference pathway through KEGG orthologs, so not all of it need apply to this organism.

Reaction sequence 1:
(1) L-Aspartate => 4-Phospho-L-aspartate. ATP + L-Aspartate <=> ADP + 4-Phospho-L-aspartate (R00480, EC 2.7.2.4). Catalysed by aspartate kinase: LGT36_013375.
(2) 4-Phospho-L-aspartate => L-Aspartate 4-semialdehyde. L-Aspartate 4-semialdehyde + Orthophosphate + NADP+ <=> 4-Phospho-L-aspartate + NADPH + H+ (R02291, EC 1.2.1.11). Catalysed by aspartate-semialdehyde dehydrogenase: LGT36_013370.
(3) L-Aspartate 4-semialdehyde => (2S,4S)-4-Hydroxy-2,3,4,5-tetrahydrodipicolinate. L-Aspartate 4-semialdehyde + Pyruvate <=> (2S,4S)-4-Hydroxy-2,3,4,5-tetrahydrodipicolinate + H2O (R10147, EC 4.3.3.7). Catalysed by 4-hydroxy-tetrahydrodipicolinate synthase: dapA (LGT36_006690).
(4) (2S,4S)-4-Hydroxy-2,3,4,5-tetrahydrodipicolinate => 2,3,4,5-Tetrahydrodipicolinate. 2,3,4,5-Tetrahydrodipicolinate + NAD+ + H2O <=> (2S,4S)-4-Hydroxy-2,3,4,5-tetrahydrodipicolinate + NADH + H+ (R04198, EC 1.17.1.8). Catalysed by 4-hydroxy-tetrahydrodipicolinate reductase: dapB (LGT36_006740). Alternatively: 2,3,4,5-Tetrahydrodipicolinate + NADP+ + H2O <=> (2S,4S)-4-Hydroxy-2,3,4,5-tetrahydrodipicolinate + NADPH + H+ (R04199, EC 1.17.1.8). Catalysed by 4-hydroxy-tetrahydrodipicolinate reductase: dapB.
(5) 2,3,4,5-Tetrahydrodipicolinate => N-Succinyl-2-L-amino-6-oxoheptanedioate. Succinyl-CoA + 2,3,4,5-Tetrahydrodipicolinate + H2O <=> CoA + N-Succinyl-2-L-amino-6-oxoheptanedioate (R04365, EC 2.3.1.117). Catalysed by 2,3,4,5-tetrahydropyridine-2,6-dicarboxylate N-succinyltransferase: dapD (LGT36_008385).
(6) N-Succinyl-2-L-amino-6-oxoheptanedioate <=> N-Succinyl-LL-2,6-diaminoheptanedioate. N-Succinyl-LL-2,6-diaminoheptanedioate + 2-Oxoglutarate <=> N-Succinyl-2-L-amino-6-oxoheptanedioate + L-Glutamate (R04475, EC 2.6.1.17). Catalysed by acetylornithine/N-succinyldiaminopimelate aminotransferase: LGT36_005885.
(7) N-Succinyl-LL-2,6-diaminoheptanedioate => LL-2,6-Diaminoheptanedioate. N-Succinyl-LL-2,6-diaminoheptanedioate + H2O <=> Succinate + LL-2,6-Diaminoheptanedioate (R02734, EC 3.5.1.18). Catalysed by succinyl-diaminopimelate desuccinylase: dapE (LGT36_008375).
(8) LL-2,6-Diaminoheptanedioate <=> meso-2,6-Diaminoheptanedioate (R02735, EC 5.1.1.7). Catalysed by diaminopimelate epimerase: dapF (LGT36_006595).
(9) meso-2,6-Diaminoheptanedioate => L-Lysine. meso-2,6-Diaminoheptanedioate <=> L-Lysine + CO2 (R00451, EC 4.1.1.20). Catalysed by diaminopimelate decarboxylase: lysA (LGT36_001465).

Further reactions:
2-Oxoadipate <=> L-2-Aminoadipate. L-2-Aminoadipate + 2-Oxoglutarate <=> 2-Oxoadipate + L-Glutamate (R01939, EC 2.6.1.39). Catalysed by 2-aminoadipate transaminase: LGT36_011990.
meso-2,6-Diaminoheptanedioate => UDP-N-acetylmuramoyl-L-alanyl-gamma-D-glutamyl-meso-2,6-diaminopimelate. ATP + UDP-N-acetylmuramoyl-L-alanyl-D-glutamate + meso-2,6-Diaminoheptanedioate <=> ADP + Orthophosphate + UDP-N-acetylmuramoyl-L-alanyl-gamma-D-glutamyl-meso-2,6-diaminopimelate (R02788, EC 6.3.2.13). Catalysed by UDP-N-acetylmuramoyl-L-alanyl-D-glutamate--2,6-diaminopimelate ligase: LGT36_006480.
UDP-N-acetylmuramoyl-L-alanyl-gamma-D-glutamyl-meso-2,6-diaminopimelate => UDP-N-acetylmuramoyl-L-alanyl-D-glutamyl-6-carboxy-L-lysyl-D-alanyl-D-alanine. ATP + UDP-N-acetylmuramoyl-L-alanyl-gamma-D-glutamyl-meso-2,6-diaminopimelate + D-Alanyl-D-alanine <=> ADP + Orthophosphate + UDP-N-acetylmuramoyl-L-alanyl-D-glutamyl-6-carboxy-L-lysyl-D-alanyl-D-alanine (R04617, EC 6.3.2.10). Catalysed by UDP-N-acetylmuramoyl-tripeptide--D-alanyl-D-alanine ligase: LGT36_006475.
L-Homoserine <=> L-Aspartate 4-semialdehyde. L-Homoserine + NAD+ <=> L-Aspartate 4-semialdehyde + NADH + H+ (R01773, EC 1.1.1.3). Catalysed by homoserine dehydrogenase: LGT36_001505.
L-Homoserine <=> L-Aspartate 4-semialdehyde. L-Homoserine + NADP+ <=> L-Aspartate 4-semialdehyde + NADPH + H+ (R01775, EC 1.1.1.3). Catalysed by homoserine dehydrogenase: LGT36_001505.

This pathway is Lysine biosynthesis - Demequina sp. TMPB413.
KEGG pathway dem00300
Class: Metabolism > Amino acid metabolism

Modules complete in this genome:
Lysine biosynthesis, succinyl-DAP pathway, aspartate => lysine (M00016)
